# Streptomycin biosynthesis - Tatumella sp. TA1
KEGG pathway tatu00521
Organism: Tatumella sp. TA1 (Prokaryotes > Bacteria > Enterobacteria > Tatumella)
The steps and any description are KEGG's general ones. This genome's genes are matched to them by orthology.
Only part of this genome's gene assignments is listed here.
Class: Metabolism > Biosynthesis of other secondary metabolites

[dTDP-L-Rha biosynthesis, Glc-1P => dTDP-L-Rha (module M00793, complete in this genome)]
1) D-Glucose 1-phosphate => dTDP-glucose. dTTP + D-Glucose 1-phosphate <=> Diphosphate + dTDP-glucose (R02328, EC 2.7.7.24). Catalysed by glucose-1-phosphate thymidylyltransferase: rfbA (EFZ10_12185), rfbA (EFZ10_12265).
2) dTDP-glucose => dTDP-4-oxo-6-deoxy-D-glucose. dTDP-glucose <=> dTDP-4-oxo-6-deoxy-D-glucose + H2O (R06513, EC 4.2.1.46). Catalysed by dTDP-glucose 4,6-dehydratase: rfbB (EFZ10_12190).
3) dTDP-4-oxo-6-deoxy-D-glucose <=> dTDP-4-dehydro-beta-L-rhamnose (R06514, EC 5.1.3.13). Catalysed by dTDP-4-dehydrorhamnose 3,5-epimerase: rfbC (EFZ10_12260).
4) dTDP-4-dehydro-beta-L-rhamnose => dTDP-L-rhamnose. dTDP-L-rhamnose + NADP+ <=> dTDP-4-dehydro-beta-L-rhamnose + NADPH + H+ (R02777, EC 1.1.1.133). Catalysed by dTDP-4-dehydrorhamnose reductase: rfbD (EFZ10_12225).

[Further reactions]
* D-Glucose => D-Glucose 6-phosphate. ATP + D-Glucose <=> ADP + D-Glucose 6-phosphate (R00299, EC 2.7.1.2). Catalysed by glucokinase: EFZ10_09880.

[Modules complete in this genome]
* dTDP-L-Rha biosynthesis, Glc-1P => dTDP-L-Rha (M00793)
